Pathway: Citrate cycle (TCA cycle) - Rhizobium lusitanum
KEGG pathway rls00020
Organism: Rhizobium lusitanum (Prokaryotes > Bacteria > Alphaproteobacteria > Rhizobium)
The steps and any description are KEGG's general ones. This genome's genes are matched to them by orthology.
Class: Metabolism > Carbohydrate metabolism

The citrate cycle (TCA cycle, Krebs cycle) is an important aerobic pathway for the final steps of the oxidation of carbohydrates and fatty acids. The cycle starts with acetyl-CoA, the activated form of acetate, derived from glycolysis and pyruvate oxidation for carbohydrates and from beta oxidation of fatty acids. The two-carbon acetyl group in acetyl-CoA is transferred to the four-carbon compound of oxaloacetate to form the six-carbon compound of citrate. In a series of reactions two carbons in citrate are oxidized to CO2 and the reaction pathway supplies NADH for use in the oxidative phosphorylation and other metabolic processes. The pathway also supplies important precursor metabolites including 2-oxoglutarate. At the end of the cycle the remaining four-carbon part is transformed back to oxaloacetate. According to the genome sequence data, many organisms seem to lack genes for the full cycle, but contain genes for specific segments.

[Citrate cycle (TCA cycle, Krebs cycle) (module M00009, complete in this genome)]
1. Acetyl-CoA + Oxaloacetate <=> Citrate. Citrate + CoA <=> Acetyl-CoA + H2O + Oxaloacetate (R00351, EC 2.3.3.1). Catalysed by citrate synthase: gltA (HB780_15330), HB780_15940, HB780_15945.
2. Citrate <=> Isocitrate. Citrate <=> cis-Aconitate + H2O (R01325, EC 4.2.1.3). Catalysed by aconitate hydratase: acnA (HB780_24065). Then: Isocitrate <=> cis-Aconitate + H2O (R01900, EC 4.2.1.3). Catalysed by aconitate hydratase: acnA. Alternatively: Citrate <=> Isocitrate (R01324, EC 4.2.1.3). Catalysed by aconitate hydratase: acnA.
3. Isocitrate => 2-Oxoglutarate. Isocitrate + NADP+ <=> Oxalosuccinate + NADPH + H+ (R01899, EC 1.1.1.42). Catalysed by isocitrate dehydrogenase: HB780_16570. Then: Oxalosuccinate <=> 2-Oxoglutarate + CO2 (R00268, EC 1.1.1.42). Catalysed by isocitrate dehydrogenase: HB780_16570. Alternatively: Isocitrate + NADP+ <=> 2-Oxoglutarate + CO2 + NADPH + H+ (R00267, EC 1.1.1.42). Catalysed by isocitrate dehydrogenase: HB780_16570.
4. 2-Oxoglutarate + Enzyme N6-(lipoyl)lysine => [Dihydrolipoyllysine-residue succinyltransferase] S-succinyldihydrolipoyllysine. 2-Oxoglutarate + Thiamin diphosphate <=> 3-Carboxy-1-hydroxypropyl-ThPP + CO2 (R00621, EC 1.2.4.2). Catalysed by 2-oxoglutarate dehydrogenase E1 component: HB780_23795. Then: 3-Carboxy-1-hydroxypropyl-ThPP + Enzyme N6-(lipoyl)lysine <=> [Dihydrolipoyllysine-residue succinyltransferase] S-succinyldihydrolipoyllysine + Thiamin diphosphate (R03316, EC 1.2.4.2). Catalysed by 2-oxoglutarate dehydrogenase E1 component: HB780_23795. Alternatively: 2-Oxoglutarate + Enzyme N6-(lipoyl)lysine <=> [Dihydrolipoyllysine-residue succinyltransferase] S-succinyldihydrolipoyllysine + CO2 (R01700, EC 1.2.4.2). Catalysed by 2-oxoglutarate dehydrogenase E1 component: HB780_23795.
5. [Dihydrolipoyllysine-residue succinyltransferase] S-succinyldihydrolipoyllysine <=> Succinyl-CoA + Enzyme N6-(dihydrolipoyl)lysine. Succinyl-CoA + Enzyme N6-(dihydrolipoyl)lysine <=> CoA + [Dihydrolipoyllysine-residue succinyltransferase] S-succinyldihydrolipoyllysine (R02570, EC 2.3.1.61). Catalysed by 2-oxoglutarate dehydrogenase E2 component (dihydrolipoamide succinyltransferase): odhB (HB780_23785).
6. Enzyme N6-(dihydrolipoyl)lysine <=> Enzyme N6-(lipoyl)lysine. Enzyme N6-(dihydrolipoyl)lysine + NAD+ <=> Enzyme N6-(lipoyl)lysine + NADH + H+ (R07618, EC 1.8.1.4). Catalysed by dihydrolipoyl dehydrogenase: lpdA (HB780_15385), HB780_23760.
7. Succinyl-CoA <=> Succinate. ATP + Succinate + CoA <=> ADP + Orthophosphate + Succinyl-CoA (R00405, EC 6.2.1.5). Catalysed by succinyl-CoA synthetase alpha subunit: sucD (HB780_23800); succinyl-CoA synthetase beta subunit: sucC (HB780_23810).
8. Succinate <=> Fumarate. Quinone + Succinate <=> Hydroquinone + Fumarate (R02164, EC 1.3.5.1). Catalysed by succinate dehydrogenase flavoprotein subunit: HB780_23835; succinate dehydrogenase iron-sulfur subunit: HB780_23830; succinate dehydrogenase cytochrome b subunit: sdhC (HB780_23845); succinate dehydrogenase membrane anchor subunit: sdhD (HB780_23840).
9. Fumarate <=> (S)-Malate. (S)-Malate <=> Fumarate + H2O (R01082, EC 4.2.1.2). Catalysed by fumarate hydratase, class I: HB780_16875; fumarate hydratase, class II: fumC (HB780_16870).
10. (S)-Malate <=> Oxaloacetate. (S)-Malate + NAD+ <=> Oxaloacetate + NADH + H+ (R00342, EC 1.1.1.37). Catalysed by malate dehydrogenase: mdh (HB780_23815).

[Pyruvate oxidation, pyruvate => acetyl-CoA (module M00307, complete in this genome)]
1. Pyruvate + Thiamin diphosphate => 2-(alpha-Hydroxyethyl)thiamine diphosphate. Pyruvate + Thiamin diphosphate <=> 2-(alpha-Hydroxyethyl)thiamine diphosphate + CO2 (R00014, EC 1.2.4.1). Catalysed by pyruvate dehydrogenase E1 component subunit alpha: pdhA (HB780_15365); pyruvate dehydrogenase E1 component subunit beta: HB780_15370.
2. 2-(alpha-Hydroxyethyl)thiamine diphosphate + Enzyme N6-(lipoyl)lysine <=> [Dihydrolipoyllysine-residue acetyltransferase] S-acetyldihydrolipoyllysine + Thiamin diphosphate (R03270, EC 1.2.4.1). Catalysed by pyruvate dehydrogenase E1 component subunit alpha: pdhA; pyruvate dehydrogenase E1 component subunit beta: HB780_15370.
3. [Dihydrolipoyllysine-residue acetyltransferase] S-acetyldihydrolipoyllysine <=> Acetyl-CoA + Enzyme N6-(dihydrolipoyl)lysine. Acetyl-CoA + Enzyme N6-(dihydrolipoyl)lysine <=> CoA + [Dihydrolipoyllysine-residue acetyltransferase] S-acetyldihydrolipoyllysine (R02569, EC 2.3.1.12). Catalysed by pyruvate dehydrogenase E2 component (dihydrolipoyllysine-residue acetyltransferase): HB780_00905, HB780_15375.
* Alternative to steps 1-3: Pyruvate => Acetyl-CoA. Pyruvate + CoA + NAD+ <=> Acetyl-CoA + CO2 + NADH + H+ (R00209, EC 1.2.1.104). Catalysed by pyruvate dehydrogenase E1 component subunit alpha: pdhA; pyruvate dehydrogenase E1 component subunit beta: HB780_15370; dihydrolipoyl dehydrogenase: lpdA, HB780_23760; pyruvate dehydrogenase E2 component (dihydrolipoyllysine-residue acetyltransferase): HB780_00905, HB780_15375.
4. Enzyme N6-(dihydrolipoyl)lysine <=> Enzyme N6-(lipoyl)lysine. Reaction R07618 (lpdA, HB780_23760), as in step 6 of module M00009.

[Further reactions]
* Oxaloacetate => Phosphoenolpyruvate. ATP + Oxaloacetate <=> ADP + Phosphoenolpyruvate + CO2 (R00341, EC 4.1.1.49). Catalysed by phosphoenolpyruvate carboxykinase (ATP): HB780_26015.
* Pyruvate => Oxaloacetate. ATP + Pyruvate + HCO3- <=> ADP + Orthophosphate + Oxaloacetate (R00344, EC 6.4.1.1). Catalysed by pyruvate carboxylase: pyc (HB780_25215).

[Compounds on the reference map, across all species]
Pyruvate; Acetyl-CoA; 2-Oxoglutarate; Oxaloacetate; Succinate; Thiamin diphosphate; Phosphoenolpyruvate; Succinyl-CoA; Fumarate; (S)-Malate; Citrate; Isocitrate; cis-Aconitate; 2-(alpha-Hydroxyethyl)thiamine diphosphate; Oxalosuccinate; 3-Carboxy-1-hydroxypropyl-ThPP; Enzyme N6-(lipoyl)lysine; Enzyme N6-(dihydrolipoyl)lysine; [Dihydrolipoyllysine-residue succinyltransferase] S-succinyldihydrolipoyllysine; [Dihydrolipoyllysine-residue acetyltransferase] S-acetyldihydrolipoyllysine

[Modules complete in this genome]
* Citrate cycle, first carbon oxidation, oxaloacetate => 2-oxoglutarate (M00010)
* Citrate cycle, second carbon oxidation, 2-oxoglutarate => oxaloacetate (M00011)
* Citrate cycle (TCA cycle, Krebs cycle) (M00009)
* Pyruvate oxidation, pyruvate => acetyl-CoA (M00307)

[Related pathways]
* Glycolysis / Gluconeogenesis; Ascorbate and aldarate metabolism; Fatty acid biosynthesis; Fatty acid degradation; Oxidative phosphorylation; Arginine biosynthesis; Alanine, aspartate and glutamate metabolism; Valine, leucine and isoleucine degradation; Tyrosine metabolism; D-Amino acid metabolism; Glyoxylate and dicarboxylate metabolism
